Purine nucleoside salvage in Sporisorium scitamineum

Class: Purine metabolism. Proteins placed by automatic annotation (unreviewed entries).

Other members. Genes: SSCI83070.1 (A0A0F7SBD2)
